One subsystem of EMBL GEMs Thermomonas fusca DSM 15424, a genome-scale metabolic model of Thermomonas fusca DSM 15424: 35 reactions and 8 genes.
The model file names no subsystems; reactions are grouped by the subsystem or pathway that their identifiers have in BiGG, VMH, KEGG or MetaCyc, so a group may be only a fragment of its pathway.

- Acetaldehyde [extracellular space] ⇌ Acetaldehyde [cytosol]. Acetaldehyde reversible transport, spontaneous (no gene).
- L-Arginine [extracellular space] + H+ [extracellular space] → L-Arginine [cytosol] + H+ [cytosol]. L arganine reversible transport via proton symport, encoded by WP_038052289.1.
- L-Arginine [extracellular space] ⇌ L-Arginine [cytosol]. ARGtiDF, encoded by WP_038052289.1.
- L-Aspartate [extracellular space] + 2 H+ [extracellular space] → L-Aspartate [cytosol] + 2 H+ [cytosol]. Aspartate transport via proton symport (2 H), encoded by WP_028838887.1.
- Benzoate [extracellular space] ⇌ Benzoate [cytosol]. Benzoate transport (diffusion), spontaneous (no gene).
- Choline [extracellular space] + H+ [extracellular space] ⇌ Choline [cytosol] + H+ [cytosol]. Choline transport via proton symport, no gene assigned.
- CO2 [extracellular space] ⇌ CO2 [cytosol]. CO2 transporter via diffusion, spontaneous (no gene).
- Deoxyadenosine [extracellular space] + H+ [extracellular space] → Deoxyadenosine [cytosol] + H+ [cytosol]. Deoxyadenosine transport in via proton symport, encoded by WP_051246633.1.
- Deoxycytidine [extracellular space] + H+ [extracellular space] → Deoxycytidine [cytosol] + H+ [cytosol]. Deoxycytidine transport in via proton symport, encoded by WP_051246633.1.
- Deoxyguanosine [extracellular space] + H+ [extracellular space] → Deoxyguanosine [cytosol] + H+ [cytosol]. Deoxyguanosine transport in via proton symport, encoded by WP_051246633.1.
- Deoxyinosine [extracellular space] + H+ [extracellular space] → Deoxyinosine [cytosol] + H+ [cytosol]. Deoxyinosine transport in via proton symport, encoded by WP_051246633.1.
- H+ [extracellular space] + D-Lactate [extracellular space] ⇌ H+ [cytosol] + D-Lactate [cytosol]. D lactate transport via proton symport, no gene assigned.
- Deoxyuridine [extracellular space] + H+ [extracellular space] → Deoxyuridine [cytosol] + H+ [cytosol]. Deoxyuridine transport in via proton symport, encoded by WP_051246633.1.
- Fumarate [extracellular space] + 2 H+ [extracellular space] → Fumarate [cytosol] + 2 H+ [cytosol]. Fumarate transport via proton symport (2 H), encoded by WP_028838887.1.
- D-Glucose [extracellular space] + H+ [extracellular space] → D-Glucose [cytosol] + H+ [cytosol]. D-glucose transport in via proton symport, encoded by WP_028840059.1.
- Guanosine [extracellular space] + H+ [extracellular space] → Guanosine [cytosol] + H+ [cytosol]. Guanosine transport in via proton symport, encoded by WP_051246633.1.
- H2O [extracellular space] ⇌ H2O [cytosol]. H2O transport via diffusion, spontaneous (no gene).
- Hydrogen sulfide [extracellular space] ⇌ Hydrogen sulfide [cytosol]. H2St, spontaneous (no gene).
- H+ [extracellular space] + L-Lactate [extracellular space] ⇌ H+ [cytosol] + L-Lactate [cytosol]. L lactate reversible transport via proton symport, no gene assigned.
- L-Lysine [extracellular space] ⇌ L-Lysine [cytosol]. LYStiDF, encoded by WP_038052289.1.
- 2 H+ [extracellular space] + L-Malate [extracellular space] → 2 H+ [cytosol] + L-Malate [cytosol]. Malate transport via proton symport (2 H), encoded by WP_028838887.1.
- Ammonium [extracellular space] ⇌ Ammonium [cytosol]. Ammonia reversible transport, spontaneous (no gene).
- Nitric oxide [extracellular space] ⇌ Nitric oxide [cytosol]. NO transport (diffusion), no gene assigned.
- O2 [extracellular space] ⇌ O2 [cytosol]. O2 transport  diffusion, spontaneous (no gene).
- Ornithine [extracellular space] ⇌ Ornithine [cytosol]. Ornithine transport via diffusion, encoded by WP_038052289.1.
- H+ [extracellular space] + Phosphate [extracellular space] ⇌ H+ [cytosol] + Phosphate [cytosol]. Phosphate reversible transport via symport, encoded by WP_028838925.1.
- Sodium [extracellular space] + L-Proline [extracellular space] → Sodium [cytosol] + L-Proline [cytosol]. Na+/Proline-L symporter, encoded by WP_028838469.1.
- Pyridoxine [extracellular space] ⇌ Pyridoxine [cytosol]. Pyridoxine transport via diffusion, no gene assigned.
- 2 Sodium [extracellular space] + Sulfate [extracellular space] → 2 Sodium [cytosol] + Sulfate [cytosol]. SO4t4 2, encoded by WP_028838549.1.
- Spermidine [cytosol] + H+ [extracellular space] → H+ [cytosol] + Spermidine [extracellular space]. Spermidine transport out via proton antiport, encoded by WP_083960918.1.
- 2 H+ [extracellular space] + Succinate [extracellular space] → 2 H+ [cytosol] + Succinate [cytosol]. Succinate transport via proton symport (2 H), encoded by WP_028838887.1.
- H+ [extracellular space] + Succinate [extracellular space] ⇌ H+ [cytosol] + Succinate [cytosol]. Succinate transport via proton symport, no gene assigned.
- Urea [extracellular space] ⇌ Urea [cytosol]. Urea transport via facilitate diffusion, no gene assigned.
- H+ [extracellular space] + Uridine [extracellular space] → H+ [cytosol] + Uridine [cytosol]. Uridine transport in via proton symport, encoded by WP_051246633.1.
- H+ [extracellular space] + Xanthosine [extracellular space] ⇌ H+ [cytosol] + Xanthosine [cytosol]. Xanthosine transport in via proton symport, encoded by WP_051246633.1.

Genes: WP_038052289.1, WP_028838887.1, WP_051246633.1, WP_028840059.1, WP_028838925.1, WP_028838469.1, WP_028838549.1, WP_083960918.1

Subsystem: Transport, extracellular